Hydrogen sulfide biosynthesis in Gracilibacillus orientalis

Class: Sulfur metabolism. Proteins placed by automatic annotation (unreviewed entries).

Sub-pathway: sulfite from sulfate
Step 1 of 3: sulfate adenylyltransferase (EC 2.7.7.4). Genes: sat (SAMN04487943_103108, A0A1I4JQR7)
  sulfate + ATP + H(+) = adenosine 5'-phosphosulfate + diphosphate [RHEA:18133]
Step 2 of 3: adenylyl-sulfate kinase (EC 2.7.1.25). Genes: cysC (SAMN04487943_103109, A0A1I4JQX1)
  adenosine 5'-phosphosulfate + ATP = 3'-phosphoadenylyl sulfate + ADP + H(+) [RHEA:24152]

Sub-pathway: hydrogen sulfide from sulfite (NADPH route)
Step 1 of 1: assimilatory sulfite reductase (NADPH) (EC 1.8.1.2). Genes: cysI (SAMN04487943_103107, A0A1I4JQQ6)
  hydrogen sulfide + 3 NADP(+) + 3 H2O = sulfite + 3 NADPH + 4 H(+) [RHEA:13801]
